Organism: Micromonospora sediminicola. Proteins placed by automatic annotation (unreviewed entries).

Member: phosphoenolpyruvate carboxykinase (GTP) (EC 4.1.1.32). Genes: pckG (GA0070622_5884, A0A1A9BHW4)
  oxaloacetate + GTP = phosphoenolpyruvate + GDP + CO2 [RHEA:10388]
Member: fructose-bisphosphatase (EC 3.1.3.11). Genes: GA0070622_5867 (A0A1A9BI54)
  beta-D-fructose 1,6-bisphosphate + H2O = beta-D-fructose 6-phosphate + phosphate [RHEA:11064]
Member: glucose-6-phosphate isomerase (EC 5.3.1.9). Genes: pgi (GA0070622_3248, A0A1A9BAZ1)
  alpha-D-glucose 6-phosphate = beta-D-fructose 6-phosphate [RHEA:11816]
Member: triose-phosphate isomerase (EC 5.3.1.1). Genes: tpiA (GA0070622_2450, A0A1A9B7F4)
  D-glyceraldehyde 3-phosphate = dihydroxyacetone phosphate [RHEA:18585]

Pathway: gluconeogenesis (carbohydrate biosynthesis) in Micromonospora sediminicola.
